# Terpenoid backbone biosynthesis - Spiractinospora alimapuensis
KEGG pathway saiu00900
Organism: Spiractinospora alimapuensis (Prokaryotes > Bacteria > Actinomycetota > Spiractinospora)
Projected from a reference pathway through KEGG orthologs, so not all of it need apply to this organism.
Class: Metabolism > Metabolism of terpenoids and polyketides

Terpenoids, also known as isoprenoids, are a large class of natural products consisting of isoprene (C5) units. There are two biosynthetic pathways, the mevalonate pathway and the non-mevalonate pathway or the MEP/DOXP pathway, for the terpenoid building blocks: isopentenyl diphosphate (IPP) and dimethylallyl diphosphate (DMAPP). The action of prenyltransferases then generates higher-order building blocks: geranyl diphosphate (GPP), farsenyl diphosphate (FPP), and geranylgeranyl diphosphate (GGPP), which are the precursors of monoterpenoids (C10), sesquiterpenoids (C15), and diterpenoids (C20), respectively. Condensation of these building blocks gives rise to the precursors of sterols (C30) and carotenoids (C40). The MEP/DOXP pathway is absent in higher animals and fungi, but in green plants the MEP/DOXP and mevalonate pathways co-exist in separate cellular compartments. The MEP/DOXP pathway, operating in the plastids, is responsible for the formation of essential oil monoterpenes and linalyl acetate, some sesquiterpenes, diterpenes, and carotenoids and phytol. The mevalonate pathway, operating in the cytosol, gives rise to triterpenes, sterols, and most sesquiterpenes.

C10-C20 isoprenoid biosynthesis, bacteria (module M00364, complete in this genome):
Step 1: Dimethylallyl diphosphate + Isopentenyl diphosphate => Geranyl diphosphate. Dimethylallyl diphosphate + Isopentenyl diphosphate <=> Diphosphate + Geranyl diphosphate (R01658, EC 2.5.1.1). Catalysed by geranylgeranyl diphosphate synthase, type I: J4H86_05360, J4H86_11545.
Step 2: Geranyl diphosphate + Isopentenyl diphosphate => trans,trans-Farnesyl diphosphate. Geranyl diphosphate + Isopentenyl diphosphate <=> Diphosphate + trans,trans-Farnesyl diphosphate (R02003, EC 2.5.1.10). Catalysed by geranylgeranyl diphosphate synthase, type I: J4H86_05360, J4H86_11545.
Step 3: trans,trans-Farnesyl diphosphate + Isopentenyl diphosphate => Geranylgeranyl diphosphate. trans,trans-Farnesyl diphosphate + Isopentenyl diphosphate <=> Diphosphate + Geranylgeranyl diphosphate (R02061, EC 2.5.1.29). Catalysed by geranylgeranyl diphosphate synthase, type I: J4H86_05360, J4H86_11545.

C5 isoprenoid biosynthesis, non-mevalonate pathway (module M00096, partly present):
Step 1: D-Glyceraldehyde 3-phosphate + Pyruvate <=> 1-Deoxy-D-xylulose 5-phosphate. Pyruvate + D-Glyceraldehyde 3-phosphate <=> 1-Deoxy-D-xylulose 5-phosphate + CO2 (R05636, EC 2.2.1.7). Catalysed by 1-deoxy-D-xylulose-5-phosphate synthase: J4H86_00640.
Step 2: 1-Deoxy-D-xylulose 5-phosphate => 2-C-Methyl-D-erythritol 4-phosphate. 2-C-Methyl-D-erythritol 4-phosphate + NADP+ <=> 1-Deoxy-D-xylulose 5-phosphate + NADPH + H+ (R05688, EC 1.1.1.267). Catalysed by 1-deoxy-D-xylulose-5-phosphate reductoisomerase: J4H86_08300.
Step 3: 2-C-Methyl-D-erythritol 4-phosphate => 4-(Cytidine 5'-diphospho)-2-C-methyl-D-erythritol. Reaction R05633. No gene is listed for this step.
Step 4: 4-(Cytidine 5'-diphospho)-2-C-methyl-D-erythritol => 2-Phospho-4-(cytidine 5'-diphospho)-2-C-methyl-D-erythritol. 4-(Cytidine 5'-diphospho)-2-C-methyl-D-erythritol + ATP <=> 2-Phospho-4-(cytidine 5'-diphospho)-2-C-methyl-D-erythritol + ADP (R05634, EC 2.7.1.148). Catalysed by 4-diphosphocytidyl-2-C-methyl-D-erythritol kinase: J4H86_21695.
Step 5: 2-Phospho-4-(cytidine 5'-diphospho)-2-C-methyl-D-erythritol => 2-C-Methyl-D-erythritol 2,4-cyclodiphosphate. 2-Phospho-4-(cytidine 5'-diphospho)-2-C-methyl-D-erythritol <=> 2-C-Methyl-D-erythritol 2,4-cyclodiphosphate + CMP (R05637, EC 4.6.1.12). Catalysed by 2-C-methyl-D-erythritol 2,4-cyclodiphosphate synthase: J4H86_18225.
Step 6: 2-C-Methyl-D-erythritol 2,4-cyclodiphosphate => 1-Hydroxy-2-methyl-2-butenyl 4-diphosphate. 2-C-Methyl-D-erythritol 2,4-cyclodiphosphate + 2 Reduced ferredoxin <=> 1-Hydroxy-2-methyl-2-butenyl 4-diphosphate + H2O + 2 Oxidized ferredoxin (R08689, EC 1.17.7.1). Catalysed by (E)-4-hydroxy-3-methylbut-2-enyl-diphosphate synthase: ispG (J4H86_08290). Alternatively: 1-Hydroxy-2-methyl-2-butenyl 4-diphosphate + H2O + Oxidized flavodoxin <=> 2-C-Methyl-D-erythritol 2,4-cyclodiphosphate + Reduced flavodoxin (R10859, EC 1.17.7.3). Catalysed by (E)-4-hydroxy-3-methylbut-2-enyl-diphosphate synthase: ispG.
Step 7: 1-Hydroxy-2-methyl-2-butenyl 4-diphosphate => Isopentenyl diphosphate. 1-Hydroxy-2-methyl-2-butenyl 4-diphosphate + 2 Reduced ferredoxin + 2 H+ <=> Isopentenyl diphosphate + 2 Oxidized ferredoxin + H2O (R05884, EC 1.17.7.4). Catalysed by 4-hydroxy-3-methylbut-2-en-1-yl diphosphate reductase: J4H86_22135.
Step 8: Isopentenyl diphosphate <=> Dimethylallyl diphosphate (R01123, EC 5.3.3.2). Catalysed by isopentenyl-diphosphate Delta-isomerase: idi (J4H86_03225).

Further reactions:
- Acetyl-CoA <=> Acetoacetyl-CoA. 2 Acetyl-CoA <=> CoA + Acetoacetyl-CoA (R00238, EC 2.3.1.9). Catalysed by acetyl-CoA C-acetyltransferase: J4H86_11285, J4H86_21905.
- Geranyl diphosphate + Isopentenyl diphosphate => 2-cis,6-trans-Farnesyl diphosphate. Geranyl diphosphate + Isopentenyl diphosphate <=> 2-cis,6-trans-Farnesyl diphosphate + Diphosphate (R08528, EC 2.5.1.68). Catalysed by short-chain Z-isoprenyl diphosphate synthase: J4H86_21980.
- 2-cis,6-trans-Farnesyl diphosphate => trans,polycis-Polyprenyl diphosphate. 2-cis,6-trans-Farnesyl diphosphate + n Isopentenyl diphosphate <=> n Diphosphate + trans,polycis-Polyprenyl diphosphate (R09731, EC 2.5.1.88). Catalysed by trans,polycis-polyprenyl diphosphate synthase: J4H86_07620.
- 1-Hydroxy-2-methyl-2-butenyl 4-diphosphate => Dimethylallyl diphosphate. Dimethylallyl diphosphate + 2 Oxidized ferredoxin + H2O <=> 1-Hydroxy-2-methyl-2-butenyl 4-diphosphate + 2 Reduced ferredoxin + 2 H+ (R08210, EC 1.17.7.4). Catalysed by 4-hydroxy-3-methylbut-2-en-1-yl diphosphate reductase: J4H86_22135.

Compounds on the reference map, across all species:
Pyruvate; Acetyl-CoA; D-Glyceraldehyde 3-phosphate; Isopentenyl diphosphate; Dimethylallyl diphosphate; Acetoacetyl-CoA; Geranyl diphosphate; Geranylgeranyl diphosphate; (S)-3-Hydroxy-3-methylglutaryl-CoA; (R)-Mevalonate; trans,trans-Farnesyl diphosphate; (R)-5-Phosphomevalonate; (2E,6E)-Farnesol; (R)-5-Diphosphomevalonate; all-trans-Hexaprenyl diphosphate; cis-1,4-Polyisoprene; 2-trans,6-trans-Farnesal; all-trans-Nonaprenyl diphosphate; all-trans-Octaprenyl diphosphate; all-trans-Heptaprenyl diphosphate; Protein C-terminal S-farnesyl-L-cysteine; di-trans,poly-cis-Undecaprenyl diphosphate; Protein C-terminal S-farnesyl-L-cysteine methyl ester; Phytyl diphosphate; ditrans,polycis-Polyprenyl diphosphate; Polyprenol; 2-C-Methyl-D-erythritol 4-phosphate; 4-(Cytidine 5'-diphospho)-2-C-methyl-D-erythritol; 2-Phospho-4-(cytidine 5'-diphospho)-2-C-methyl-D-erythritol; 1-Deoxy-D-xylulose 5-phosphate; 2-C-Methyl-D-erythritol 2,4-cyclodiphosphate; 1-Hydroxy-2-methyl-2-butenyl 4-diphosphate; Isoprene; 2-cis,6-trans-Farnesyl diphosphate; all-trans-Decaprenyl diphosphate; trans,octacis-Decaprenyl diphosphate; Farnesylcysteine; 2-cis,6-cis-Farnesyl diphosphate; tritrans,heptacis-Undecaprenyl diphosphate; trans,polycis-Polyprenyl diphosphate; S-Farnesyl protein; trans,trans-Farnesyl phosphate; Isopentenyl phosphate; (R)-Mevalonate 3-phosphate; (R)-Mevalonate 3,5-bisphosphate; trans-Anhydromevalonate 5-phosphate

Modules complete in this genome:
- C10-C20 isoprenoid biosynthesis, bacteria (M00364)
- C10-C20 isoprenoid biosynthesis, archaea (M00365)

Related pathways:
- Glycolysis / Gluconeogenesis; Ubiquinone and other terpenoid-quinone biosynthesis; Cysteine and methionine metabolism; Carotenoid biosynthesis
